Clusters of the STRING functional association network
Organism: Staphylococcus xylosus

Mixed, incl. ABC-2 type transporter, and Domain of unknown function DUF4064: ARD74474.1, ARD74475.1, ARD75714.1, ARD75715.1, ARD75716.1
DNA restriction-modification system, and Bacteriophage abortive infection AbiH: ARD75838.1, ARD75840.1, ARD75841.1, ARD75842.1, ARD75843.1, ARD75844.1
Mixed, incl. Amino acid permease/ SLC12A domain, and BCCT transporter family: ARD73648.1, ARD73649.1, ARD73915.1, ARD73916.1, ARD73917.1, ARD74357.1, ARD74358.1, ARD76146.1, ARD74750.1, ARD74763.1, ARD74987.1, ARD75231.1, ARD75232.1, ARD75233.1, ARD75234.1, ARD75641.1
Mixed, incl. Amino acid permease/ SLC12A domain, and Formate/nitrite transporter: ARD73648.1, ARD73649.1, ARD74357.1, ARD74358.1, ARD74750.1, ARD74763.1, ARD74987.1, ARD75231.1, ARD75232.1, ARD75233.1, ARD75234.1
Amino acid permease/ SLC12A domain, and Oxidoreductase activity, acting on NAD(P)H, nitrogenous group as acceptor: ARD74357.1, ARD74358.1, ARD74750.1, ARD74763.1, ARD74987.1
DNA polymerase complex: ARD74675.1, ARD74769.1, dnaN, dnaX, ARD76092.1
BCCT transporter family, and Sodium Bile acid symporter family: ARD73915.1, ARD73916.1, ARD73917.1, ARD76146.1, ARD75641.1
DNA topoisomerase, type IA, and Single-stranded DNA-binding protein: recQ, topA, ARD75042.1, topB, ARD75972.1
Mixed, incl. DnaD domain, and 5-3 exonuclease: ARD74753.1, nrdR, coaE, ARD74757.1, polA
DNA topoisomerase, type IIA-like domain superfamily, and Cardiolipin synthase: gyrB, parC, cls-2, gyrA, gyrB-2, recF, yaaA
Mixed, incl. AAA domain, and BRCT domain: ARD74950.1, ligA, pcrA, pcrB, ARD74955.1
Mixed, incl. Mismatch repair, and TRAM domain: ARD74327.1, miaB, thiW, mutS, mutL, ARD74333.1
DNA catabolic process, and NusB family: ARD74616.1, xseB, xseA, nusB, ARD74619.1
Mixed, incl. Coenzyme A biosynthetic process, and rRNA methylation: ARD74126.1, rsmD, coaD, coaBC, priA, ARD74239.1, ARD74240.1, def-2, fmt, ARD74242.1, rlmN, ARD74244.1, pknB, ARD74246.1, rsgA, ARD74249.1, coaW
Mixed, incl. rRNA methyltransferase activity, and PASTA domain: ARD74239.1, ARD74240.1, def-2, fmt, ARD74242.1, rlmN, ARD74244.1, pknB, ARD74246.1, rsgA, ARD74249.1
rRNA methyltransferase activity, and PASTA domain: fmt, ARD74242.1, rlmN, ARD74244.1, pknB
Coenzyme A biosynthetic process, and Primosome: ARD74126.1, rsmD, coaD, coaBC, priA, coaW
Mixed, incl. Methyltransferase small domain, and Cys/Met metabolism PLP-dependent enzyme: ARD73582.1, ARD74340.1, hflX, ARD74342.1, ARD74343.1
tRNA threonylcarbamoyladenosine modification, and Thiazole synthase activity: ARD75002.1, tsaD, rimI, tsaB, ARD75006.1
Peptidoglycan biosynthesis, and Cell division: ARD73617.1, ARD73748.1, murB, murE, ARD74056.1, ARD74057.1, ARD74058.1, ARD74116.1, mraZ, rsmH, ftsL, ARD74207.1, mraY, murD, divIB, ftsA, ftsZ, pgeF, ARD74214.1, sepF, ARD74216.1, ARD74217.1, ARD74218.1, ARD74453.1, murG, ARD74558.1, ARD74644.1, ARD74800.1, murC, ARD74892.1, ARD74893.1, ARD74894.1, mgt, ARD74938.1, ARD74939.1, ftnA, ARD74954.1, alr, murF, ddl, ARD75032.1, murA, murA-2, ARD75515.1, ARD75934.1, ARD75935.1, ARD75936.1, ARD76038.1, AWC37_13145, ARD76115.1
Cell division, and Beta-lactamase/transpeptidase-like: ARD73617.1, ARD73748.1, murB, murE, ARD74116.1, mraZ, rsmH, ftsL, ARD74207.1, mraY, murD, divIB, ftsA, ftsZ, pgeF, ARD74214.1, sepF, ARD74216.1, ARD74217.1, ARD74218.1, murG, ARD74558.1, ARD74644.1, ARD74800.1, murC, ARD74892.1, ARD74893.1, ARD74894.1, mgt, ARD74954.1, alr, murF, ddl, ARD75032.1, murA, murA-2, ARD75934.1, ARD75935.1, ARD75936.1, ARD76038.1, AWC37_13145, ARD76115.1
Cell division, and Beta-lactamase/transpeptidase-like: ARD73617.1, ARD73748.1, murB, murE, ARD74116.1, mraZ, rsmH, ftsL, ARD74207.1, mraY, murD, divIB, ftsA, ftsZ, pgeF, ARD74214.1, sepF, ARD74216.1, ARD74217.1, ARD74218.1, murG, ARD74558.1, ARD74644.1, ARD74800.1, murC, mgt, ARD74954.1, alr, murF, ddl, ARD75032.1, murA, murA-2, ARD76038.1, AWC37_13145, ARD76115.1
Peptidoglycan synthesis, and Beta-lactamase/transpeptidase-like: ARD73617.1, ARD73748.1, murB, murE, ARD74116.1, ARD74207.1, mraY, murD, murG, ARD74558.1, ARD74644.1, ARD74800.1, murC, mgt, ARD74954.1, alr, murF, ddl, ARD75032.1, murA, murA-2, ARD76038.1, AWC37_13145
Peptidoglycan synthesis: murB, murE, mraY, murD, murG, murC, alr, murF, ddl, ARD75032.1, murA, murA-2, AWC37_13145
Mur ligase, C-terminal domain superfamily, and Glycosylation: murE, mraY, murD, murG, AWC37_13145
Beta-lactamase/transpeptidase-like, and Peptidase M15B: ARD73617.1, ARD73748.1, ARD74116.1, ARD74207.1, ARD74558.1, ARD74644.1, ARD74800.1, mgt, ARD74954.1, ARD76038.1
Penicillin binding: ARD74207.1, ARD74558.1, ARD74644.1, ARD74800.1, mgt
Mixed, incl. Reproduction, and DivIVA family: mraZ, rsmH, ftsL, divIB, ftsA, ftsZ, pgeF, ARD74214.1, sepF, ARD74216.1, ARD74217.1, ARD74218.1, ARD76115.1
Reproduction, and Regulation of response to stress: ftsA, ftsZ, pgeF, ARD74214.1, sepF, ARD74216.1
Septum formation initiator, and rRNA (cytosine) methyltransferase activity: mraZ, rsmH, ftsL, divIB, ARD76115.1
Mixed, incl. Cell envelope-related transcriptional attenuator domain, and Ferritin-like: ARD74056.1, ARD74057.1, ARD74058.1, ARD74453.1, ARD74938.1, ARD74939.1, ftnA
Mixed, incl. Excinuclease repair complex, and Calcineurin-like phosphoesterase domain, lpxH-type: ARD73859.1, ARD73860.1, ARD73861.1, uvrB, uvrA, hprK, lgt, ARD73866.1, ARD73867.1, ARD73869.1, ARD73870.1, whiA, ARD74121.1, rnhC, zapA, ARD74138.1, ARD74139.1, mutS2, uvrC, murI, ARD74147.1, ARD74148.1, ARD75094.1
Mixed, incl. Excinuclease repair complex, and dUMP metabolic process: ARD73859.1, ARD73860.1, ARD73861.1, uvrB, uvrA, hprK, lgt, ARD73866.1, ARD73867.1, ARD73869.1, ARD73870.1, whiA, ARD74121.1, uvrC
Mixed, incl. Regulation of catabolic process, and HPr(Ser) kinase/phosphorylase-like, N-terminal domain superfamily: hprK, lgt, ARD73866.1, ARD73867.1, ARD73869.1, ARD73870.1, whiA
Mixed, incl. Ribonuclease HII, and Septin ring assembly: rnhC, zapA, ARD74138.1, ARD74139.1, mutS2
Mixed, incl. Ammonia-lyase activity, and Dihydrofolate reductase-like domain superfamily: ARD74251.1, ARD74252.1, sdaAB, sdaAA, recG, ARD74532.1, ARD74534.1, ARD74535.1, ARD74536.1, msrB, msrA-2, ARD74540.1, ARD74541.1, thyA, recO, era, cdd, ARD74660.1, ybeY, ARD74662.1, ARD74663.1, ARD74664.1, ARD74665.1, ARD74735.1, ARD75382.1, ARD75733.1, ARD76187.1, ARD76011.1, sdaAB-2, sdaAA-2
Mixed, incl. Dihydrofolate reductase-like domain superfamily, and Oxidoreductase activity, acting on a sulfur group of donors, disulfide as acceptor: ARD74532.1, ARD74534.1, ARD74535.1, ARD74536.1, msrB, msrA-2, ARD74541.1, thyA, recO, era, cdd, ARD74660.1, ybeY, ARD74662.1, ARD74663.1, ARD74664.1, ARD74665.1, ARD74735.1, ARD75733.1
Mixed, incl. Dihydrofolate reductase-like domain superfamily, and Oxidoreductase activity, acting on a sulfur group of donors, disulfide as acceptor: ARD74532.1, ARD74534.1, ARD74535.1, ARD74536.1, msrB, msrA-2, ARD74541.1, thyA, ARD74660.1, ARD74735.1, ARD75733.1
Oxidoreductase activity, acting on a sulfur group of donors, disulfide as acceptor, and Peptidase M50: ARD74534.1, ARD74535.1, ARD74536.1, msrB, msrA-2
Mixed, incl. AAA domain, and K Homology domain, type 2: recO, era, cdd, ybeY, ARD74662.1
